Cholesterol metabolism in Dorea formicigenerans ERR2221255
Subsystem of AGORA2 Dorea formicigenerans ERR2221255, a genome-scale metabolic model of Dorea formicigenerans ERR2221255, version 2.01. It holds 4 reactions and 3 genes.

reaction | equation | compartment | EC | gene rule | PMID
Dimethylallyltranstransferase | Dimethylallyl diphosphate + Isopentenyl diphosphate → Geranyl diphosphate + Diphosphate | cytosol | 2.5.1.1 | unknown genes and ERR2221255.contigs.RAST.CDS.2339 and unknown gene | -
Geranyltranstransferase | Geranyl diphosphate + Isopentenyl diphosphate → Farnesyl diphosphate + Diphosphate | cytosol | 2.5.1.10 | ERR2221255.contigs.RAST.CDS.2339 and unknown genes | -
Farnesyltranstransferase | Farnesyl diphosphate + Isopentenyl diphosphate → 2-trans,6-trans,10-trans-geranylgeranyl diphosphate(3-) + Diphosphate | cytosol | 2.5.1.29 | ERR2221255.contigs.RAST.CDS.3172 | -
Farnesyltranstransferase (Trans, Trans, Cis-Geranylgeranyl Diphosphate-Generating) | Farnesyl diphosphate + Isopentenyl diphosphate → Diphosphate + trans,trans,cis-Geranylgeranyl diphosphate | cytosol | 2.5.1.- | ERR2221255.contigs.RAST.CDS.1471 | -